Methylamine degradation in Nocardiopsis metallicus

Class: One-carbon metabolism. Proteins placed by automatic annotation (unreviewed entries).

Other members. Genes: HNR07_000458 (A0A840W8D4)
